EMBL GEMs Flexithrix dorotheae DSM 6795: Membrane Lipid Metabolism
Organism: Flexithrix dorotheae DSM 6795
50 reactions and 19 genes.
The model file names no subsystems; reactions are grouped by the subsystem or pathway that their identifiers have in BiGG, VMH, KEGG or MetaCyc, so a group may be only a fragment of its pathway.

reaction | equation | compartment | EC | gene rule | PMID
ACOAD1f: Acyl-CoA dehydrogenase (butanoyl-CoA) | Butanoyl-CoA + FAD <=> Crotonoyl-CoA + FADH2 | cytosol | 1.3.99.3 | WP_020528795.1 | -
ECOAH1: 3-hydroxyacyl-CoA dehydratase (3-hydroxybutanoyl-CoA) | (S)-3-Hydroxybutanoyl-CoA <=> Crotonoyl-CoA + H2O | cytosol | 4.2.1.55 | WP_020531324.1 | -
ACOAD2f: Acyl-CoA dehydrogenase (hexanoyl-CoA) | FAD + Hexanoyl-CoA (n-C6:0CoA) <=> FADH2 + Trans-Hex-2-enoyl-CoA | cytosol | 1.3.99.3 | WP_020528795.1 | -
ECOAH2: 3-hydroxyacyl-CoA dehydratase (3-hydroxyhexanoyl-CoA) | (S)-3-Hydroxyhexanoyl-CoA <=> H2O + Trans-Hex-2-enoyl-CoA | cytosol | 4.2.1.74 | WP_020531324.1 | -
ACOAD3f: Acyl-CoA dehydrogenase (octanoyl-CoA) | FAD + Octanoyl-CoA (n-C8:0CoA) <=> FADH2 + Trans-Oct-2-enoyl-CoA | cytosol | 1.3.99.3 | WP_020528795.1 | -
ECOAH3: 3-hydroxyacyl-CoA dehydratase (3-hydroxyoctanoyl-CoA) | (S)-3-Hydroxyoctanoyl-CoA <=> H2O + Trans-Oct-2-enoyl-CoA | cytosol | 4.2.1.74 | WP_020531324.1 | -
ACOAD5f: Acyl-CoA dehydrogenase (dodecanoyl-CoA) | Dodecanoyl-CoA (n-C12:0CoA) + FAD => Trans-Dodec-2-enoyl-CoA + FADH2 | cytosol | 1.3.99.3 | WP_020528795.1 | -
ECOAH5: 3-hydroxyacyl-CoA dehydratase (3-hydroxydodecanoyl-CoA) | (S)-3-Hydroxydodecanoyl-CoA <=> Trans-Dodec-2-enoyl-CoA + H2O | cytosol | 4.2.1.74 | WP_020531324.1 | -
ACOAD6f: Acyl-CoA dehydrogenase (tetradecanoyl-CoA) | FAD + Tetradecanoyl-CoA (n-C14:0CoA) <=> FADH2 + Trans-Tetradec-2-enoyl-CoA | cytosol | 1.3.99.3 | WP_020528795.1 | -
CTECOAI6: 3-cis-2-trans-enoyl-CoA isomerase | Tetradecenoyl-CoA (n-C14:1CoA) <=> Trans-Tetradec-2-enoyl-CoA | cytosol | 5.3.3.8 | WP_020531284.1 or WP_020531324.1 | -
ECOAH6: 3-hydroxyacyl-CoA dehydratase (3-hydroxytetradecanoyl-CoA) | (S)-3-Hydroxytetradecanoyl-CoA <=> H2O + Trans-Tetradec-2-enoyl-CoA | cytosol | 4.2.1.74 | WP_020531324.1 | -
ACOAD8f: Acyl-CoA dehydrogenase (octadecanoyl-CoA) | FAD + Stearoyl-CoA (n-C18:0CoA) <=> FADH2 + Trans-Octadec-2-enoyl-CoA | cytosol | - | WP_020528795.1 | -
CTECOAI8: 3-cis-2-trans-enoyl-CoA isomerase | Octadecenoyl-CoA (n-C18:1CoA) <=> Trans-Octadec-2-enoyl-CoA | cytosol | 5.3.3.8 | WP_020531284.1 or WP_020531324.1 | -
ECOAH8: 3-hydroxyacyl-CoA dehydratase (3-hydroxyoctadecanoyl-CoA) | (S)-3-Hydroxyoctadecanoyl-CoA <=> H2O + Trans-Octadec-2-enoyl-CoA | cytosol | 4.2.1.134 | WP_020531324.1 | -
CTECOAI7: 3-cis-2-trans-enoyl-CoA isomerase | Hexadecenoyl-CoA (n-C16:1CoA) <=> Trans-Hexadec-2-enoyl-CoA | cytosol | 5.3.3.8 | WP_020531284.1 or WP_020531324.1 | -
ACOAD7f: Acyl-CoA dehydrogenase (hexadecanoyl-CoA) | FAD + Palmitoyl-CoA (n-C16:0CoA) <=> FADH2 + Trans-Hexadec-2-enoyl-CoA | cytosol | 1.3.99.3 | WP_020528795.1 | -
ECOAH7: 3-hydroxyacyl-CoA dehydratase (3-hydroxyhexadecanoyl-CoA) | (S)-3-Hydroxyhexadecanoyl-CoA <=> H2O + Trans-Hexadec-2-enoyl-CoA | cytosol | 4.2.1.74 | WP_020531324.1 | -
ACACT1r: Acetyl-CoA C-acetyltransferase | 2 Acetyl-CoA <=> Acetoacetyl-CoA + CoA | cytosol | 2.3.1.9 | WP_020527430.1 | -
HACD1: 3-hydroxyacyl-CoA dehydrogenase (acetoacetyl-CoA) | Acetoacetyl-CoA + H+ + NADH <=> (S)-3-Hydroxybutanoyl-CoA + NAD+ | cytosol | 1.1.1.35 | WP_020527241.1 | -
HACD1i: 3-hydroxyacyl-CoA dehydrogenase (acetoacetyl-CoA) | (S)-3-Hydroxybutanoyl-CoA + NAD+ => Acetoacetyl-CoA + H+ + NADH | cytosol | 1.1.1.35 | WP_020531284.1 | -
ACACT2r: Acetyl-CoA C-acyltransferase (butanoyl-CoA) (r) | Acetyl-CoA + Butanoyl-CoA <=> 3-Oxohexanoyl-CoA + CoA | cytosol | 2.3.1.9 | WP_020527430.1 or WP_020527979.1 | -
HACD2: 3-hydroxyacyl-CoA dehydrogenase (3-oxohexanoyl-CoA) | 3-Oxohexanoyl-CoA + H+ + NADH <=> (S)-3-Hydroxyhexanoyl-CoA + NAD+ | cytosol | 1.1.1.35 | WP_020527241.1 or WP_020527978.1 | -
HACD2i: 3-hydroxyacyl-CoA dehydrogenase (3-oxohexanoyl-CoA) | (S)-3-Hydroxyhexanoyl-CoA + NAD+ => 3-Oxohexanoyl-CoA + H+ + NADH | cytosol | 1.1.1.35 | WP_020531284.1 | -
ACACT3r: Acetyl-CoA C-acyltransferase (hexanoyl-CoA) (r) | Acetyl-CoA + Hexanoyl-CoA (n-C6:0CoA) <=> 3-Oxooctanoyl-CoA + CoA | cytosol | 2.3.1.9 | WP_020527430.1 or WP_020527979.1 | -
HACD3: 3-hydroxyacyl-CoA dehydrogenase (3-oxooctanoyl-CoA) | 3-Oxooctanoyl-CoA + H+ + NADH <=> (S)-3-Hydroxyoctanoyl-CoA + NAD+ | cytosol | 1.1.1.35 | WP_020527241.1 or WP_020527978.1 | -
HACD3i: 3-hydroxyacyl-CoA dehydrogenase (3-oxooctanoyl-CoA) | (S)-3-Hydroxyoctanoyl-CoA + NAD+ => 3-Oxooctanoyl-CoA + H+ + NADH | cytosol | 1.1.1.35 | WP_020531284.1 | -
ACACT4r: Acetyl-CoA C-acyltransferase (octanoyl-CoA) (r) | Acetyl-CoA + Octanoyl-CoA (n-C8:0CoA) <=> 3-Oxodecanoyl-CoA + CoA | cytosol | 2.3.1.9 | WP_020527430.1 or WP_020527979.1 | -
HACD4: 3-hydroxyacyl-CoA dehydrogenase (3-oxodecanoyl-CoA) | 3-Oxodecanoyl-CoA + H+ + NADH <=> (S)-3-Hydroxydecanoyl-CoA + NAD+ | cytosol | 1.1.1.35 | WP_020527241.1 or WP_020527978.1 | -
ECOAH4: 3-hydroxyacyl-CoA dehydratase (3-hydroxydecanoyl-CoA) | (S)-3-Hydroxydecanoyl-CoA <=> Trans-Dec-2-enoyl-CoA + H2O | cytosol | 4.2.1.74 | WP_020531324.1 | -
ACOAD4f: Acyl-CoA dehydrogenase (decanoyl-CoA) | Decanoyl-CoA (n-C10:0CoA) + FAD <=> Trans-Dec-2-enoyl-CoA + FADH2 | cytosol | 1.3.99.3 | WP_020528795.1 | -
HACD4i: 3-hydroxyacyl-CoA dehydrogenase (3-oxodecanoyl-CoA) | (S)-3-Hydroxydecanoyl-CoA + NAD+ => 3-Oxodecanoyl-CoA + H+ + NADH | cytosol | 1.1.1.35 | WP_020531284.1 | -
ACACT5r: Acetyl-CoA C-acyltransferase (decanoyl-CoA) (r) | 3-Oxododecanoyl-CoA + CoA => Acetyl-CoA + Decanoyl-CoA (n-C10:0CoA) | cytosol | 2.3.1.9 | WP_020527430.1 | -
ACACT6r: Acetyl-CoA C-acyltransferase (dodecanoyl-CoA) (r) | Acetyl-CoA + Dodecanoyl-CoA (n-C12:0CoA) <=> 3-Oxotetradecanoyl-CoA + CoA | cytosol | 2.3.1.9 | WP_020527430.1 | -
HACD6: 3-hydroxyacyl-CoA dehydrogenase (3-oxotetradecanoyl-CoA) | 3-Oxotetradecanoyl-CoA + H+ + NADH <=> (S)-3-Hydroxytetradecanoyl-CoA + NAD+ | cytosol | 1.1.1.35 | WP_020527241.1 or WP_020527978.1 | -
HACD6i: 3-hydroxyacyl-CoA dehydrogenase (3-oxotetradecanoyl-CoA) | (S)-3-Hydroxytetradecanoyl-CoA + NAD+ => 3-Oxotetradecanoyl-CoA + H+ + NADH | cytosol | 1.1.1.35 | WP_020531284.1 | -
ACACT7r: Acetyl-CoA C-acyltransferase (tetradecanoyl-CoA) (r) | Acetyl-CoA + Tetradecanoyl-CoA (n-C14:0CoA) <=> 3-Oxohexadecanoyl-CoA + CoA | cytosol | 2.3.1.9 | WP_020527430.1 or WP_020527979.1 | -
HACD7: 3-hydroxyacyl-CoA dehydrogenase (3-oxohexadecanoyl-CoA) | 3-Oxohexadecanoyl-CoA + H+ + NADH <=> (S)-3-Hydroxyhexadecanoyl-CoA + NAD+ | cytosol | 1.1.1.35 | WP_020527241.1 or WP_020527978.1 | -
HACD7i: 3-hydroxyacyl-CoA dehydrogenase (3-oxohexadecanoyl-CoA) | (S)-3-Hydroxyhexadecanoyl-CoA + NAD+ => 3-Oxohexadecanoyl-CoA + H+ + NADH | cytosol | 1.1.1.35 | WP_020531284.1 | -
ACACT8r: Acetyl-CoA acyltransferase (hexadecanoyl-CoA), (r) | 3-Oxooctadecanoyl-CoA + CoA <=> Acetyl-CoA + Palmitoyl-CoA (n-C16:0CoA) | cytosol | - | WP_020527430.1 | -
ACCOAC: Acetyl-CoA carboxylase | Acetyl-CoA + ATP + Bicarbonate => ADP + H+ + Malonyl-CoA + Phosphate | cytosol | 6.4.1.2 | (WP_020529421.1 and WP_020533955.1) or (WP_020527301.1 and WP_020527302.1 and WP_020528546.1 and WP_020532419.1) | -
MCOATA: Malonyl-CoA-ACP transacylase | Acyl carrier protein + Malonyl-CoA <=> CoA + Malonyl-[acyl-carrier protein] | cytosol | 2.3.1.86 | WP_020527895.1 or (WP_020527895.1 and WP_020530212.1) | -
KAS14: Beta-ketoacyl-ACP synthase | Acetyl-ACP + H+ + Malonyl-[acyl-carrier protein] => Acyl carrier protein + Acetoacetyl-ACP + CO2 | cytosol | 2.3.1.86 | WP_020527299.1 or WP_020530211.1 | -
ACOATA: Acetyl-CoA ACP transacylase | Acyl carrier protein + Acetyl-CoA <=> Acetyl-ACP + CoA | cytosol | 2.3.1.86 | WP_020527299.1 or WP_020530199.1 or WP_020530211.1 or (WP_020530199.1 and WP_020530212.1) | -
KAS15: Beta-ketoacyl-ACP synthase (2) | Acetyl-CoA + H+ + Malonyl-[acyl-carrier protein] => Acetoacetyl-ACP + CO2 + CoA | cytosol | 2.3.1.180 | WP_020527299.1 or WP_020530199.1 or WP_020530211.1 | -
KAS16: 3-hydroxy-myristoyl-ACP synthesis | Dodecanoyl-ACP (n-C12:0ACP) + 2 H+ + Malonyl-[acyl-carrier protein] + NADPH => (R)-3-Hydroxytetradecanoyl-[acyl-carrier protein] + Acyl carrier protein + CO2 + NADP+ | cytosol | - | WP_020530211.1 and WP_020533663.1 | -
MACPD: Malonyl-ACP decarboxylase | H+ + Malonyl-[acyl-carrier protein] => Acetyl-ACP + CO2 | cytosol | 4.1.1.87 | WP_020527299.1 or WP_020530211.1 | -
HACD5: 3-hydroxyacyl-CoA dehydrogenase (3-oxododecanoyl-CoA) | 3-Oxododecanoyl-CoA + H+ + NADH <=> (S)-3-Hydroxydodecanoyl-CoA + NAD+ | cytosol | 1.1.1.35 | WP_020527241.1 or WP_020527978.1 | -
HACD5i: 3-hydroxyacyl-CoA dehydrogenase (3-oxododecanoyl-CoA) | (S)-3-Hydroxydodecanoyl-CoA + NAD+ => 3-Oxododecanoyl-CoA + H+ + NADH | cytosol | 1.1.1.35 | WP_020531284.1 | -
HACD8: 3-hydroxyacyl-CoA dehydrogenase (3-oxooctadecanoyl-CoA), peroxisomal | 3-Oxooctadecanoyl-CoA + H+ + NADH <=> (S)-3-Hydroxyoctadecanoyl-CoA + NAD+ | cytosol | 1.1.1.35 | WP_020527241.1 | -
HACD8i: 3-hydroxyacyl-CoA dehydrogenase (3-oxooctadecanoyl-CoA) | (S)-3-Hydroxyoctadecanoyl-CoA + NAD+ => 3-Oxooctadecanoyl-CoA + H+ + NADH | cytosol | 1.1.1.35 | WP_020531284.1 | -

Genes: WP_020527430.1, WP_020527979.1, WP_020529421.1, WP_020533955.1, WP_020527301.1, WP_020527302.1, WP_020528546.1, WP_020532419.1, WP_020528795.1, WP_020527299.1, WP_020530199.1, WP_020530211.1, WP_020530212.1, WP_020531284.1, WP_020531324.1, WP_020527241.1, WP_020527978.1, WP_020533663.1, WP_020527895.1